2763666.3 (emmamglass/ProbioticsAndWomensHealth): genome-scale metabolic model of Zhenhengia yiwuensis
File 2763666.3.sbml in the GitHub repository emmamglass/ProbioticsAndWomensHealth.

The model has 1079 reactions, 1184 metabolites and 994 genes. Metabolites by compartment: cytosol 1136, extracellular 48.
The model file names no subsystems; reactions are grouped by the subsystem or pathway that their identifiers have in BiGG, VMH, KEGG or MetaCyc, so a group may be only a fragment of its pathway.

Subsystems (reactions, genes):
- Reactions with no subsystem: 104, 168
- Purine metabolism: 80, 119
- Pyrimidine metabolism: 64, 66
- Exchange and demand reactions: 49, 0
- Transport: 40, 0
- Porphyrin and chlorophyll metabolism: 37, 44
- Fatty acid biosynthesis: 37, 22
- Glycolysis / Gluconeogenesis: 29, 53
- Cysteine and methionine metabolism: 26, 38
- Arginine and proline metabolism: 25, 41
- Amino sugar and nucleotide sugar metabolism: 24, 35
- Metabolism of xenobiotics by cytochrome P450: 21, 4
- Galactose metabolism: 19, 20
- Glycerophospholipid metabolism: 17, 22
- Pentose and glucuronate interconversions: 17, 19
- Valine, leucine and isoleucine biosynthesis: 17, 12
- Ubiquinone and other terpenoid-quinone biosynthesis: 17, 15
- Glycine, serine and threonine metabolism: 17, 25
- Nicotinate and nicotinamide metabolism: 16, 23
- Pentose phosphate pathway: 16, 26
- Alanine, aspartate and glutamate metabolism: 16, 26
- Biosynthesis of 12-, 14- and 16-membered macrolides: 16, 1
- Fructose and mannose metabolism: 15, 22
- One carbon pool by folate: 14, 10
- Glycerolipid metabolism: 13, 16
- Phenylalanine, tyrosine and tryptophan biosynthesis: 13, 19
- Starch and sucrose metabolism: 13, 23
- Pantothenate and CoA biosynthesis: 13, 15
- Lysine biosynthesis: 13, 21
- Terpenoid backbone biosynthesis: 12, 14
- Methane metabolism: 10, 13
- Valine, leucine and isoleucine degradation: 10, 6
- Glutathione metabolism: 9, 8
- Drug metabolism - other enzymes: 9, 14
- Vitamin B6 metabolism: 9, 5
- Tryptophan metabolism: 9, 11
- Thiamine metabolism: 8, 10
- Peptidoglycan biosynthesis: 8, 10
- Selenocompound metabolism: 7, 24
- Pyruvate metabolism: 7, 16
- Phenylalanine metabolism: 7, 20
- Nitrogen metabolism: 7, 16
- Propanoate metabolism: 7, 19
- Folate biosynthesis: 6, 10
- Glucosinolate biosynthesis: 6, 1
- Citrate cycle (TCA cycle): 6, 11
- Butanoate metabolism: 6, 6
- Streptomycin biosynthesis: 6, 18
- Glyoxylate and dicarboxylate metabolism: 6, 10
- Sphingolipid metabolism: 5, 26
- Biotin metabolism: 5, 7
- Inositol phosphate metabolism: 4, 14
- Riboflavin metabolism: 4, 8
- D-Glutamine and D-glutamate metabolism: 4, 5
- Aminobenzoate degradation: 4, 9
- Lipopolysaccharide biosynthesis: 4, 4
- Chloroalkane and chloroalkene degradation: 4, 7
- Drug metabolism - cytochrome P450: 4, 3
- Primary bile acid biosynthesis: 4, 2
- Taurine and hypotaurine metabolism: 3, 6
- Biosynthesis of type II polyketide products: 3, 2
- Cyanoamino acid metabolism: 3, 4
- Sulfur metabolism: 3, 4
- Limonene and pinene degradation: 2, 3
- Histidine metabolism: 2, 5
- D-Alanine metabolism: 2, 4
- molybdenum cofactor biosynthesis: 2, 8
- Aminoacyl-tRNA biosynthesis: 2, 2
- Phenylpropanoid biosynthesis: 2, 4
- Naphthalene degradation: 2, 4
- Fatty Acid Degradation: 2, 5
- Tyrosine metabolism: 2, 4
- Carbon fixation in photosynthetic organisms: 2, 3
- Atrazine degradation: 2, 1
- Butirosin and neomycin biosynthesis: 2, 2
- Phosphonate and phosphinate metabolism: 2, 2
- Ether lipid metabolism: 2, 1
- capsaicin biosynthesis: 2, 0
- Caprolactam degradation: 1, 2
- glycerol degradation V: 1, 3
- Glycosphingolipid biosynthesis - ganglio series: 1, 9
- Steroid hormone biosynthesis: 1, 8
- lactose degradation II: 1, 8
- Biosynthesis of unsaturated fatty acids: 1, 7
- Styrene degradation: 1, 5
- Xylene degradation: 1, 1
- Chlorocyclohexane and chlorobenzene degradation: 1, 3
- Fatty acid elongation: 1, 2
- S-methyl-5'-thioadenosine degradation III: 1, 3
- Retinol metabolism: 1, 2
- Isoflavonoid biosynthesis: 1, 1
- superpathway of seleno-compound metabolism: 1, 1
- Carbon fixation pathways in prokaryotes: 1, 2
- nylon-6 oligomer degradation: 1, 1
- Rapoport-Luebering glycolytic shunt: 1, 1
- enterobacterial common antigen biosynthesis: 1, 1
- citrate lyase activation: 1, 1
- Benzoate degradation: 1, 1
- Penicillin and cephalosporin biosynthesis: 1, 1
- beta-Alanine metabolism: 1, 1
- Ascorbate and aldarate metabolism: 1, 1
- Biosynthesis of ansamycins: 1, 2
- Carotenoid biosynthesis: 1, 1
- pyruvate fermentation to acetate and lactate I: 1, 1
- superpathway of cytosolic glycolysis (plants), pyruvate dehydrogenase and TCA cycle: 1, 1
- Steroid biosynthesis: 1, 1
- Monoterpenoid biosynthesis: 1, 0
- superpathway of phospholipid biosynthesis I (bacteria): 1, 0
- L-lysine biosynthesis I: 1, 0
- oleoresin monoterpene volatiles biosynthesis: 1, 0
- L-methionine biosynthesis IV (archaea): 1, 0
- rubber biosynthesis: 1, 0
- Bisphenol degradation: 1, 0
- nitrate reduction V (assimilatory): 1, 0
- iron reduction and absorption: 1, 0
- poly(ribitol phosphate) wall teichoic acid biosynthesis I (B. subtilis): 1, 0
- 4-aminophenol degradation: 1, 0
- nitrate reduction I (denitrification): 1, 0
- nitrogen fixation I (ferredoxin): 1, 0
- 1,3-propanediol biosynthesis (engineered): 1, 0

Biomass reaction Biomass Reaction: 0.4 Protein biosynthesis + 0.15 RNA transcription + 0.05 DNA replication + 0.05 Lipid + 0.2 Cell Wall polymer + 0.2 Cofactor Pool + 20 H2O + 20 ATP => Biomass + 20 ADP + 20 Phosphate